EMBL GEMs Deinococcus hopiensis KR 140: Glycolysis / Gluconeogenesis
Organism: Deinococcus hopiensis KR 140
22 reactions and 31 genes.
The model file names no subsystems; reactions are grouped by the subsystem or pathway that their identifiers have in BiGG, VMH, KEGG or MetaCyc, so a group may be only a fragment of its pathway.

- Ethanol + NADP+ <-> Acetaldehyde + H+ + NADPH in the cytosol. Alcohol dehydrogenase (ethanol, NADP) (EC 1.1.1.1, 1.1.1.184, 1.1.1.2), encoded by WP_084049199.1.
- D-Glycerate 2-phosphate <-> H2O + Phosphoenolpyruvate in the cytosol. Enolase (EC 4.2.1.11), encoded by WP_084047755.1.
- ADP + H+ + Phosphoenolpyruvate -> ATP + Pyruvate in the cytosol. Pyruvate kinase (EC 2.7.1.40), encoded by WP_084047756.1.
- L-Lactate + NAD+ <-> H+ + NADH + Pyruvate in the cytosol. L-lactate dehydrogenase (EC 1.1.1.27), encoded by WP_084047864.1.
- CoA + NAD+ + Pyruvate -> Acetyl-CoA + CO2 + NADH in the cytosol. Pyruvate dehydrogenase (EC 2.3.1.12), encoded by WP_084048303.1 and WP_084049997.1 and WP_084049998.1.
- ATP + H2O + Pyruvate -> AMP + 2 H+ + Phosphoenolpyruvate + Phosphate in the cytosol. Phosphoenolpyruvate synthase (EC 2.7.9.2), encoded by WP_084049521.1.
- ATP + D-Glucose -> ADP + D-Glucose 6-phosphate + H+ in the cytosol. Hexokinase (D-glucose:ATP) (EC 2.7.1.2), encoded by WP_084045065.1 or WP_084045126.1 or WP_084046029.1 or WP_084049129.1.
- D-Glucose 6-phosphate <-> D-Fructose 6-phosphate in the cytosol. Glucose-6-phosphate isomerase (EC 5.3.1.9), encoded by WP_084050829.1.
- ATP + D-Fructose 6-phosphate -> ADP + D-Fructose 1,6-bisphosphate + H+ in the cytosol. Phosphofructokinase (EC 2.7.1.11), encoded by WP_084049752.1.
- D-Fructose 1,6-bisphosphate <-> Dihydroxyacetone phosphate + Glyceraldehyde 3-phosphate in the cytosol. Fructose-bisphosphate aldolase (EC 4.1.2.13), encoded by WP_084050424.1.
- Dihydroxyacetone phosphate <-> Glyceraldehyde 3-phosphate in the cytosol. Triose-phosphate isomerase (EC 5.3.1.1), encoded by WP_084049007.1 or WP_084049008.1.
- Glyceraldehyde 3-phosphate + NAD+ + Phosphate <-> 3-Phospho-D-glyceroyl phosphate + H+ + NADH in the cytosol. Glyceraldehyde-3-phosphate dehydrogenase (EC 1.2.1.59), encoded by WP_084049009.1.
- 3-Phospho-D-glyceroyl phosphate + H+ + NADPH -> Glyceraldehyde 3-phosphate + NADP+ + Phosphate in the cytosol. Glyceraldehyde-3-phosphate dehydrogenase (NAD(P)+) (phosphorylating) (EC 1.2.1.59), encoded by WP_084049009.1.
- 3-Phospho-D-glycerate + ATP <-> 3-Phospho-D-glyceroyl phosphate + ADP in the cytosol. Phosphoglycerate kinase (EC 2.7.2.3), encoded by WP_084049008.1.
- D-Fructose 1,6-bisphosphate + H2O -> D-Fructose 6-phosphate + Phosphate in the cytosol. Fructose-bisphosphatase (EC 3.1.3.11), encoded by WP_084049989.1.
- GTP + Oxaloacetate -> CO2 + GDP + Phosphoenolpyruvate in the cytosol. PEPCK re (EC 4.1.1.32), encoded by WP_084048651.1.
- D-Glycerate 2-phosphate <-> 3-Phospho-D-glycerate in the cytosol. Phosphoglycerate mutase (EC 5.4.2.12), encoded by WP_084047796.1 or WP_084048052.1 or WP_084048554.1.
- Glycogen -> Branching glycogen in the cytosol. 1,4-alpha-glucan branching enzyme (glycogen -> bglycogen) (EC 2.4.1.18), encoded by WP_084050924.1.
- Branching glycogen -> Glycogen in the cytosol. Glycogen debranching enzyme (bglycogen -> glycogen) (EC 2.4.1.18), encoded by WP_084048622.1.
- Glycogen + Phosphate -> D-Glucose 1-phosphate in the cytosol. Glycogen phosphorylase, encoded by WP_084049483.1 or WP_084049606.1 or WP_084050924.1.
- ATP + D-Glucose 1-phosphate + H+ -> ADPglucose + Diphosphate in the cytosol. Glucose-1-phosphate adenylyltransferase (EC 2.7.7.27), encoded by WP_084049410.1 or WP_084050750.1.
- ADPglucose -> ADP + Glycogen + H+ in the cytosol. Glycogen synthase (ADPGlc) (EC 2.4.1.21), encoded by WP_084048095.1 or WP_084049044.1.

Genes: WP_084049199.1, WP_084047755.1, WP_084050424.1, WP_084049989.1, WP_084049009.1, WP_084050924.1, WP_084049483.1, WP_084049606.1, WP_084048095.1, WP_084049044.1, WP_084048622.1, WP_084049410.1, WP_084050750.1, WP_084045065.1, WP_084045126.1, WP_084046029.1, WP_084049129.1, WP_084047864.1, WP_084048303.1, WP_084049997.1, WP_084049998.1, WP_084048651.1, WP_084049752.1, WP_084050829.1, WP_084049008.1, WP_084047796.1, WP_084048052.1, WP_084048554.1, WP_084049521.1, WP_084047756.1, WP_084049007.1